Path2Models BMID000000141289: Polyketide sugar unit biosynthesis
Organism: Alteromonas macleodii (strain DSM 17117 / Deep ecotype)
4 reactions and 4 genes.
The model assigns no subsystems; reactions are grouped by the KEGG pathway of their KEGG reaction, so a group may be only a fragment of its pathway. Arrows are two-way because the pipeline did not curate directions.

1. dTDP-6-deoxy-L-talose:NADP+ 4-oxidoreductase, EC 1.1.1.133, 1.1.1.134
   H(+) + dTDP-4-dehydro-6-deoxy-L-mannose(2-) + NADPH <=> NADP(+) + dTDP-6-deoxy-beta-L-mannose  (intracellular)
   Genes: MADE_1013805

2. dTDP-4-dehydro-6-deoxy-D-glucose 3,5-epimerase, EC 5.1.3.13
   dTDP-4-dehydro-6-deoxy-L-mannose(2-) <=> dTDP-4-dehydro-6-deoxy-alpha-D-glucose  (intracellular)
   Genes: MADE_1013810

3. dTDPglucose 4,6-hydro-lyase, EC 4.2.1.46
   H2O + dTDP-4-dehydro-6-deoxy-alpha-D-glucose <=> dTDP-alpha-D-glucose  (intracellular)
   Genes: MADE_1013800

4. dTTP:alpha-D-glucose-1-phosphate thymidylyltransferase, EC 2.7.7.24, 2.7.7.33
   H(+) + diphosphate(3-) + dTDP-alpha-D-glucose <=> H(+) + dTTP(3-) + alpha-D-glucose 1-phosphate(2-)  (intracellular)
   Genes: MADE_1013815